MapMan bin: External stimuli response > temperature > cold response > ICE-CBF cold acclimation transcriptional cascade > transcription factor (ICE1/2)
Species: Petunia axillaris
Database: MapMan bin assignment (PLAZA 5.0)
Identifier: 26.4.3.4.1
Parent bin: External stimuli response > temperature > cold response > ICE-CBF cold acclimation transcriptional cascade

Genes assigned to this bin (2):
- Peaxi162Scf00207g00131
- Peaxi162Scf00314g00529
